A KEGG organism pathway
Organism: Chitinophaga pollutisoli (Prokaryotes > Bacteria > Bacteroidota > Chitinophaga)
Projected from a reference pathway through KEGG orthologs, so not all of it need apply to this organism.
Only part of this genome's gene assignments is listed here.

Genes:
htpG (WJU16_17140): molecular chaperone HtpG [K04079]
WJU16_22835: Hsp20/alpha crystallin family protein [K13993]

This pathway is Protein processing in endoplasmic reticulum - Chitinophaga pollutisoli.
KEGG pathway cpol04141
Class: Genetic Information Processing > Folding, sorting and degradation
